Pathway: Pentose and glucuronate interconversions - Pseudomonas hefeiensis
KEGG pathway phef00040
Organism: Pseudomonas hefeiensis (Prokaryotes > Bacteria > other Gammaproteobacteria > Pseudomonas)
Projected from a reference pathway through KEGG orthologs, so not all of it need apply to this organism.
Class: Metabolism > Carbohydrate metabolism

[Reactions]
- UDP-glucose <=> UDP-glucuronate. UDP-glucose + H2O + 2 NAD+ <=> UDP-glucuronate + 2 NADH + 2 H+ (R00286, EC 1.1.1.22). Catalysed by UDPglucose 6-dehydrogenase: PSH57_14760, PSH57_19060.
- D-Xylulose <=> D-Xylulose 5-phosphate. ATP + D-Xylulose <=> ADP + D-Xylulose 5-phosphate (R01639, EC 2.7.1.17). Catalysed by xylulokinase: xylB (PSH57_14060).
- D-Glucose 1-phosphate => UDP-glucose. UTP + D-Glucose 1-phosphate <=> Diphosphate + UDP-glucose (R00289, EC 2.7.7.9). Catalysed by UTP--glucose-1-phosphate uridylyltransferase: galU (PSH57_16815).
- 2,5-Dioxopentanoate => 2-Oxoglutarate. 2,5-Dioxopentanoate + NADP+ + H2O <=> 2-Oxoglutarate + NADPH + H+ (R00264, EC 1.2.1.26). Catalysed by 2,5-dioxopentanoate dehydrogenase: PSH57_13350.
- 2,5-Dioxopentanoate => 2-Oxoglutarate. 2,5-Dioxopentanoate + NAD+ + H2O <=> 2-Oxoglutarate + NADH + H+ (R11768, EC 1.2.1.-). Catalysed by alpha-ketoglutaric semialdehyde dehydrogenase: PSH57_04320.
- D-Xylose <=> D-Xylulose (R01432, EC 5.3.1.5). Catalysed by xylose isomerase: xylA (PSH57_16345).
- D-Ribulose 5-phosphate <=> D-Xylulose 5-phosphate (R01529, EC 5.1.3.1). Catalysed by ribulose-phosphate 3-epimerase: rpe (PSH57_26160).
